Organism: Triticum aestivum
Source: MapMan bin assignment (PLAZA 5.0)

Component CAP-C/SMC4 (3):
LOC123138179, LOC123061104, LOC123182487

Component CAP-E2/SMC2 (3):
- LOC123062811 (structural maintenance of chromosomes protein 2-1)
- LOC123079995 (structural maintenance of chromosomes protein 2-1)
- LOC123071654 (structural maintenance of chromosomes protein 2-1)

MapMan bin: Cell cycle organisation > mitosis and meiosis > chromatin condensation > condensin I/II complex
Identifier: 13.3.1.1
Parent bin: Cell cycle organisation > mitosis and meiosis > chromatin condensation
Child terms with annotated genes: Cell cycle organisation > mitosis and meiosis > chromatin condensation > condensin I/II complex > component CAP-C/SMC4 (3); Cell cycle organisation > mitosis and meiosis > chromatin condensation > condensin I/II complex > component CAP-E2/SMC2 (3)
